Methionine Metabolism in Frateuria aurantia DSM 6220
Subsystem of EMBL GEMs Frateuria aurantia DSM 6220, a genome-scale metabolic model of Frateuria aurantia DSM 6220. It holds 17 reactions and 12 genes.
The model file names no subsystems; reactions are grouped by the subsystem or pathway that their identifiers have in BiGG, VMH, KEGG or MetaCyc, so a group may be only a fragment of its pathway.

reaction | equation | compartment | EC | gene rule | PMID
Adenosylhomocysteinase | S-Adenosyl-L-homocysteine + H2O ⇌ Adenosine + L-Homocysteine | cytosol | 3.3.1.1 | WP_014401841.1 | -
Cystathionine beta synthase | L-Homocysteine + L-Serine → L-Cystathionine + H2O | cytosol | 4.2.1.22 | WP_014404323.1 | -
Cystathionine g lyase | L-Cystathionine + H2O → 2-Oxobutanoate + L-Cysteine + Ammonium | cytosol | 4.4.1.1 | WP_014404176.1 | -
Metb1 | L-Cysteine + O Acetyl L homoserine → Acetate + L-Cystathionine + H+ | cytosol | 2.5.1.48 | WP_014404176.1 | -
O-succinylhomoserine lyase (L-cysteine) | L-Cysteine + O-Succinyl-L-homoserine → L-Cystathionine + H+ + Succinate | cytosol | 2.5.1.48 | WP_014402594.1 or WP_014404176.1 | -
Methionine synthase | 5-Methyltetrahydrofolate + L-Homocysteine → H+ + L-Methionine + 5,6,7,8-Tetrahydrofolate | cytosol | 2.1.1.13 | WP_014401851.1 or WP_014403289.1 | -
Methionine adenosyltransferase | ATP + H2O + L-Methionine → S-Adenosyl-L-methionine + Phosphate + Diphosphate | cytosol | 2.5.1.6 | WP_014401850.1 | -
Methionine oxidation (spontaneous) | Hydrogen peroxide + L-Methionine → H2O + L-Methionine Sulfoxide | cytosol | - | none (spontaneous) | -
L-methionine-S-oxide reductase | L-Methionine Sulfoxide + Reduced thioredoxin → H2O + L-Methionine + Oxidized thioredoxin | cytosol | 1.8.4.14 | WP_014402792.1 | -
Methionine oxidation 2 (spontaneous) | Hydrogen peroxide + L-Methionine → H2O + L-methionine-R-sulfoxide | cytosol | - | none (spontaneous) | -
L-methionine-R-sulfoxide reductase | L-methionine-R-sulfoxide + Reduced thioredoxin → H2O + L-Methionine + Oxidized thioredoxin | cytosol | 1.8.4.14 | WP_014403161.1 or (WP_014402248.1 and WP_014403161.1) | -
METS | 5-Methyltetrahydrofolate + L-Homocysteine → L-Methionine + 5,6,7,8-Tetrahydrofolate | cytosol | 2.1.1.13 | WP_014401851.1 or WP_014403289.1 | -
Homoserine O trans acetylase | Acetyl-CoA + L-Homoserine ⇌ Coenzyme A + O Acetyl L homoserine | cytosol | 2.3.1.31 | WP_014402516.1 or WP_041270881.1 | -
O acetylhomoserine  thiol  lyase | Hydrogen sulfide + O Acetyl L homoserine → Acetate + H+ + L-Homocysteine | cytosol | 2.5.1.49 | WP_014404176.1 | -
Homoserine O-succinyltransferase | L-Homoserine + Succinyl-CoA → Coenzyme A + O-Succinyl-L-homoserine | cytosol | 2.3.1.46 | - | -
O-succinylhomoserine lyase (H2S) | Hydrogen sulfide + O-Succinyl-L-homoserine → H+ + L-Homocysteine + Succinate | cytosol | 2.5.1.48 | WP_014404176.1 | -
O succinylhomoserine lyase  elimination   reversible | H2O + O-Succinyl-L-homoserine → 2-Oxobutanoate + H+ + Ammonium + Succinate | cytosol | 4.2.99.9 | WP_014404176.1 | -

Genes: WP_014401841.1, WP_014404176.1, WP_014404323.1, WP_014402516.1, WP_041270881.1, WP_014401850.1, WP_014401851.1, WP_014403289.1, WP_014402792.1, WP_014403161.1, WP_014402248.1, WP_014402594.1